# Protein homeostasis > autophagy > phagophore expansion

Organism: Marchantia polymorpha
Source: MapMan bin assignment (MapMan store resource 538)

Protein homeostasis > autophagy > phagophore expansion > ATG8-binding cargo receptor activities (9):
- mapoly0001s0364
- mapoly0009s0063
- mapoly0039s0049
- mapoly0024s0071
- mapoly0100s0042
- mapoly0039s0051
- mapoly0022s0094
- mapoly0039s0050
- mapoly0080s0041

Protein homeostasis > autophagy > phagophore expansion > ATG8/12-activating E1 protein (ATG7) (1):
- mapoly0015s0071

Protein homeostasis > autophagy > phagophore expansion > ATG12-ATG5-ATG16 conjugation system (5):
- mapoly0002s0314
- mapoly0025s0134
- mapoly0011s0172
- mapoly0102s0055
- mapoly0019s0054

Protein homeostasis > autophagy > phagophore expansion > ATG8-phosphatidylethanolamine conjugation system (4):
mapoly0001s0494, mapoly0003s0208, mapoly0027s0034, mapoly0153s0038

Protein homeostasis > autophagy > phagophore expansion > membrane shuttling (7):
- mapoly0001s0033
- mapoly0002s0148
- mapoly0005s0065
- mapoly0006s0048
- mapoly0027s0044
- mapoly0038s0067
- mapoly0095s0003

Identifier: 19.3.3
Parent bin: Protein homeostasis > autophagy
Child terms with annotated genes: Protein homeostasis > autophagy > phagophore expansion > ATG8-binding cargo receptor activities (9); Protein homeostasis > autophagy > phagophore expansion > ATG8/12-activating E1 protein (ATG7) (1); Protein homeostasis > autophagy > phagophore expansion > ATG12-ATG5-ATG16 conjugation system (5); Protein homeostasis > autophagy > phagophore expansion > ATG8-phosphatidylethanolamine conjugation system (4); Protein homeostasis > autophagy > phagophore expansion > membrane shuttling (7)
